# Phenylalanine, tyrosine and tryptophan biosynthesis - Desulfovibrio piger
KEGG pathway dpg00400
Organism: Desulfovibrio piger (Prokaryotes > Bacteria > Thermodesulfobacteriota > Desulfovibrio)
Derived from the reference map by orthology, which does not show that the pathway is active here.
Only part of this genome's gene assignments is listed here.
Class: Metabolism > Amino acid metabolism

## Tryptophan biosynthesis, chorismate => tryptophan (module M00023, complete in this genome)
Step 1: Chorismate => Anthranilate. Chorismate + Ammonia <=> Anthranilate + Pyruvate + H2O (R00985, EC 4.1.3.27). Catalysed by anthranilate synthase component I: DESPIGER_0489. Alternatively: Chorismate + L-Glutamine <=> Anthranilate + Pyruvate + L-Glutamate (R00986, EC 4.1.3.27). Catalysed by anthranilate synthase component I: DESPIGER_0489.
Step 2: Anthranilate <=> N-(5-Phospho-D-ribosyl)anthranilate. Reaction R01073.
Step 3: N-(5-Phospho-D-ribosyl)anthranilate <=> 1-(2-Carboxyphenylamino)-1-deoxy-D-ribulose 5-phosphate. Reaction R03509.
Step 4: 1-(2-Carboxyphenylamino)-1-deoxy-D-ribulose 5-phosphate <=> Indoleglycerol phosphate. Reaction R03508.
Step 5: Indoleglycerol phosphate <=> L-Tryptophan. L-Serine + Indoleglycerol phosphate <=> L-Tryptophan + D-Glyceraldehyde 3-phosphate + H2O (R02722, EC 4.2.1.20). Catalysed by tryptophan synthase alpha chain: DESPIGER_0494.

## Further reactions
- Chorismate <=> Prephenate (R01715, EC 5.4.99.5). Catalysed by chorismate mutase / prephenate dehydratase: DESPIGER_2216.
- Prephenate => Phenylpyruvate. Prephenate <=> Phenylpyruvate + H2O + CO2 (R01373, EC 4.2.1.51). Catalysed by chorismate mutase / prephenate dehydratase: DESPIGER_2216.
- L-Arogenate => L-Phenylalanine. L-Arogenate <=> L-Phenylalanine + H2O + CO2 (R00691, EC 4.2.1.51). Catalysed by chorismate mutase / prephenate dehydratase: DESPIGER_2216.
- Indoleglycerol phosphate <=> Indole. Indoleglycerol phosphate <=> Indole + D-Glyceraldehyde 3-phosphate (R02340, EC 4.2.1.20). Catalysed by tryptophan synthase alpha chain: DESPIGER_0494.
- Indole => L-Tryptophan. L-Serine + Indole <=> L-Tryptophan + H2O (R00674, EC 4.2.1.20). Catalysed by tryptophan synthase alpha chain: DESPIGER_0494.
- 6-Deoxy-5-ketofructose 1-phosphate + L-Aspartate 4-semialdehyde => 2-Amino-3,7-dideoxy-D-threo-hept-6-ulosonic acid. L-Aspartate 4-semialdehyde + 6-Deoxy-5-ketofructose 1-phosphate <=> 2-Amino-3,7-dideoxy-D-threo-hept-6-ulosonic acid + Hydroxypyruvaldehyde phosphate (R08568, EC 2.2.1.10). Catalysed by fructose-bisphosphate aldolase / 2-amino-3,7-dideoxy-D-threo-hept-6-ulosonate synthase: DESPIGER_2218.
- 2-Amino-3,7-dideoxy-D-threo-hept-6-ulosonic acid => 3-Dehydroquinate. 2-Amino-3,7-dideoxy-D-threo-hept-6-ulosonic acid + H2O + NAD+ <=> 3-Dehydroquinate + Ammonia + NADH + H+ (R08569, EC 1.4.1.24). Catalysed by 3-dehydroquinate synthase II: DESPIGER_2217.

## Modules complete in this genome
- Tryptophan biosynthesis, chorismate => tryptophan (M00023)
